Organism: Fervidobacterium ngatamarikiense. Proteins placed by automatic annotation (unreviewed entries).

Sub-pathway: L-methionine from S-methyl-5-thio-alpha-D-ribose 1-phosphate
Step 1 of 6: S-methyl-5-thioribose-1-phosphate isomerase (EC 5.3.1.23). Genes: mtnA (JM64_07845, A0A172T4G6)
  5-(methylsulfanyl)-alpha-D-ribose 1-phosphate = 5-(methylsulfanyl)-D-ribulose 1-phosphate [RHEA:19989]

Not placed at a step:
Other members. Genes: JM64_08170 (A0A172T4H4)

Pathway: L-methionine biosynthesis via salvage pathway (amino-acid biosynthesis) in Fervidobacterium ngatamarikiense.
